Target: A6J2B7
Organism: Rattus norvegicus (translated from human by orthology)
Identifier: A6J2B7

Regulation collected from pathway and interaction resources:
1. Binding partners, no direction known: A0A8I6AE36 [BioGRID, HINT, IntAct; PMID 11590176, 14709540, 21102411, 33961781]; Pex19 [BioGRID, HINT, IntAct; PMID 11590176, 14709540, 21102411, 33961781]